Propanoate degradation in Acinetobacter bohemicus

Class: Organic acid metabolism. Proteins placed by automatic annotation (unreviewed entries).

Member: aconitate hydratase (EC 4.2.1.3); 2-methylisocitrate dehydratase (EC 4.2.1.99). Genes: SAMN05444586_10342 (A0A1I6VW25)
  citrate = D-threo-isocitrate [RHEA:10336]
  (2S,3R)-3-hydroxybutane-1,2,3-tricarboxylate = 2-methyl-cis-aconitate + H2O [RHEA:17941]
Member: methylisocitrate lyase (EC 4.1.3.30). Genes: prpB (SAMN05444586_1005109, A0A1I6RJV5)
  (2S,3R)-3-hydroxybutane-1,2,3-tricarboxylate = pyruvate + succinate [RHEA:16809]
